Metabolic network rhea_FRATT of Francisella tularensis subsp. tularensis (strain SCHU S4 / Schu 4): one group of reactions.

- tyrosine--tRNA ligase: tRNA(Tyr) + ATP + L-tyrosine <=> diphosphate + AMP + L-Tyrosyl-tRNA(Tyr) [generic compartment 1]. Genes: FTT_0691
- valine--tRNA ligase: tRNA(Val) + L-valine + ATP <=> diphosphate + AMP + L-Valyl-tRNA(Val) [generic compartment 1]. Genes: FTT_0299
- isoleucine--tRNA ligase: tRNA(Ile) + L-isoleucine + ATP <=> diphosphate + AMP + L-Isoleucyl-tRNA(Ile) [generic compartment 1]. Genes: FTT_0915c
- leucine--tRNA ligase: tRNA(Leu) + L-leucine + ATP <=> diphosphate + AMP + L-Leucyl-tRNA(Leu) [generic compartment 1]. Genes: FTT_0990
- serine--tRNA ligase: tRNA(Ser) + ATP + L-serine <=> L-seryl-tRNA(Ser) + diphosphate + AMP [generic compartment 1]. Genes: FTT_1330
- alanine--tRNA ligase: tRNA(Ala) + L-alanine + ATP <=> diphosphate + AMP + L-Alanyl-tRNA(Ala) [generic compartment 1]. Genes: FTT_1096c
- methionine--tRNA ligase: tRNA(Met) + ATP + L-methionine <=> diphosphate + AMP + L-Methionyl-tRNA (Met) [generic compartment 1]. Genes: FTT_1290
- proline--tRNA ligase: tRNA(Pro) + L-proline + ATP <=> diphosphate + AMP + L-Prolyl-tRNA(Pro) [generic compartment 1]. Genes: FTT_1412
- histidine--tRNA ligase: tRNA(His) + L-histidine + ATP <=> diphosphate + AMP + L-Histidyl-tRNA(His) [generic compartment 1]. Genes: FTT_0052
- cysteine--tRNA ligase: tRNA(Cys) + ATP + L-cysteine <=> diphosphate + AMP + L-Cysteinyl-tRNA(Cys) [generic compartment 1]. Genes: FTT_1616
- aspartate--tRNA(Asn) ligase: tRNA(Asx) + L-aspartate + ATP <=> L-aspartyl-tRNA(Asx) + diphosphate + AMP [generic compartment 1]. Genes: FTT_0007
- phenylalanine--tRNA ligase: tRNA(Phe) + ATP + L-phenylalanine <=> diphosphate + AMP + L-Phenylalanyl-tRNA(Phe) [generic compartment 1]. Genes: FTT_1003c or FTT_1002c
- arginine--tRNA ligase: tRNA(Arg) + ATP + L-arginine <=> diphosphate + AMP + L-Arginyl-tRNA(Arg) [generic compartment 1]. Genes: FTT_0466c
- glutamate--tRNA ligase: tRNA(Glu) + ATP + L-glutamate <=> diphosphate + AMP + L-Glutamyl-tRNA(Glu) [generic compartment 1]. Genes: FTT_0307
- threonine--tRNA ligase: tRNA(Thr) + ATP + L-threonine <=> diphosphate + AMP + L-Threonyl-tRNA(Thr) [generic compartment 1]. Genes: FTT_0817
- serine--tRNA ligase: tRNA(Sec) + ATP + L-serine <=> L-seryl-tRNA(Sec) + diphosphate + AMP [generic compartment 1]. Genes: FTT_1330

Group: Ligases: forming carbon-oxygen bonds (EC 6.1)
